# Purine metabolism - Limosilactobacillus reuteri SD2112
KEGG pathway lru00230
Organism: Limosilactobacillus reuteri SD2112 (Prokaryotes > Bacteria > Bacilli > Limosilactobacillus)
The steps and any description are KEGG's general ones. This genome's genes are matched to them by orthology.
Class: Metabolism > Nucleotide metabolism

[De novo purine biosynthesis, PRPP + glutamine => IMP (module M00048, complete in this genome)]
Step 1: 5-Phospho-alpha-D-ribose 1-diphosphate + L-Glutamine => 5-Phosphoribosylamine. 5-Phosphoribosylamine + Diphosphate + L-Glutamate <=> L-Glutamine + 5-Phospho-alpha-D-ribose 1-diphosphate + H2O (R01072, EC 2.4.2.14). Catalysed by amidophosphoribosyltransferase: purF (HMPREF0538_21293).
Step 2: 5-Phosphoribosylamine => 5'-Phosphoribosylglycinamide. ATP + 5-Phosphoribosylamine + Glycine <=> ADP + Orthophosphate + 5'-Phosphoribosylglycinamide (R04144, EC 6.3.4.13). Catalysed by phosphoribosylamine---glycine ligase: purD (HMPREF0538_21297).
Step 3: 5'-Phosphoribosylglycinamide => 5'-Phosphoribosyl-N-formylglycinamide. 10-Formyltetrahydrofolate + 5'-Phosphoribosylglycinamide <=> Tetrahydrofolate + 5'-Phosphoribosyl-N-formylglycinamide (R04325, EC 2.1.2.2). Catalysed by phosphoribosylglycinamide formyltransferase 1: purN (HMPREF0538_21295).
Step 4: 5'-Phosphoribosyl-N-formylglycinamide => 2-(Formamido)-N1-(5'-phosphoribosyl)acetamidine. ATP + 5'-Phosphoribosyl-N-formylglycinamide + L-Glutamine + H2O <=> ADP + Orthophosphate + 2-(Formamido)-N1-(5'-phosphoribosyl)acetamidine + L-Glutamate (R04463, EC 6.3.5.3). Catalysed by phosphoribosylformylglycinamidine synthase subunit PurS: purS (HMPREF0538_21290); phosphoribosylformylglycinamidine synthase subunit PurQ / glutaminase: purQ (HMPREF0538_21291); phosphoribosylformylglycinamidine synthase subunit PurL: purL (HMPREF0538_21292).
Step 5: 2-(Formamido)-N1-(5'-phosphoribosyl)acetamidine => Aminoimidazole ribotide. ATP + 2-(Formamido)-N1-(5'-phosphoribosyl)acetamidine <=> ADP + Orthophosphate + Aminoimidazole ribotide (R04208, EC 6.3.3.1). Catalysed by phosphoribosylformylglycinamidine cyclo-ligase: purM (HMPREF0538_21294).
Step 6: Aminoimidazole ribotide => 5-Carboxyamino-1-(5-phospho-D-ribosyl)imidazole. ATP + Aminoimidazole ribotide + HCO3- <=> ADP + Orthophosphate + 5-Carboxyamino-1-(5-phospho-D-ribosyl)imidazole (R07404, EC 6.3.4.18). Catalysed by 5-(carboxyamino)imidazole ribonucleotide synthase: HMPREF0538_20553, purK (HMPREF0538_21287).
Step 7: 5-Carboxyamino-1-(5-phospho-D-ribosyl)imidazole <=> 1-(5-Phospho-D-ribosyl)-5-amino-4-imidazolecarboxylate (R07405, EC 5.4.99.18). Catalysed by 5-(carboxyamino)imidazole ribonucleotide mutase: purE (HMPREF0538_21286).
Step 8: 1-(5-Phospho-D-ribosyl)-5-amino-4-imidazolecarboxylate <=> 1-(5'-Phosphoribosyl)-5-amino-4-(N-succinocarboxamide)-imidazole. ATP + 1-(5-Phospho-D-ribosyl)-5-amino-4-imidazolecarboxylate + L-Aspartate <=> ADP + Orthophosphate + 1-(5'-Phosphoribosyl)-5-amino-4-(N-succinocarboxamide)-imidazole (R04591, EC 6.3.2.6). Catalysed by phosphoribosylaminoimidazole-succinocarboxamide synthase: purC (HMPREF0538_21289).
Step 9: 1-(5'-Phosphoribosyl)-5-amino-4-(N-succinocarboxamide)-imidazole <=> 1-(5'-Phosphoribosyl)-5-amino-4-imidazolecarboxamide. 1-(5'-Phosphoribosyl)-5-amino-4-(N-succinocarboxamide)-imidazole <=> Fumarate + 1-(5'-Phosphoribosyl)-5-amino-4-imidazolecarboxamide (R04559, EC 4.3.2.2). Catalysed by adenylosuccinate lyase: purB (HMPREF0538_21288).
Step 10: 1-(5'-Phosphoribosyl)-5-amino-4-imidazolecarboxamide => 1-(5'-Phosphoribosyl)-5-formamido-4-imidazolecarboxamide. 10-Formyltetrahydrofolate + 1-(5'-Phosphoribosyl)-5-amino-4-imidazolecarboxamide <=> Tetrahydrofolate + 1-(5'-Phosphoribosyl)-5-formamido-4-imidazolecarboxamide (R04560, EC 2.1.2.3). Catalysed by phosphoribosylaminoimidazolecarboxamide formyltransferase / IMP cyclohydrolase: purH (HMPREF0538_21296).
Step 11: 1-(5'-Phosphoribosyl)-5-formamido-4-imidazolecarboxamide <=> IMP. IMP + H2O <=> 1-(5'-Phosphoribosyl)-5-formamido-4-imidazolecarboxamide (R01127, EC 3.5.4.10). Catalysed by phosphoribosylaminoimidazolecarboxamide formyltransferase / IMP cyclohydrolase: purH.

[Guanine ribonucleotide biosynthesis, IMP => GDP,GTP (module M00050, complete in this genome)]
Step 1: IMP => Xanthosine 5'-phosphate. IMP + NAD+ + H2O <=> Xanthosine 5'-phosphate + NADH + H+ (R01130, EC 1.1.1.205). Catalysed by IMP dehydrogenase: HMPREF0538_21259.
Step 2: Xanthosine 5'-phosphate => GMP. ATP + Xanthosine 5'-phosphate + Ammonia <=> AMP + Diphosphate + GMP (R01230, EC 6.3.5.2). Catalysed by GMP synthase (glutamine-hydrolysing): guaA (HMPREF0538_20783). Alternatively: ATP + Xanthosine 5'-phosphate + L-Glutamine + H2O <=> AMP + Diphosphate + GMP + L-Glutamate (R01231, EC 6.3.5.2). Catalysed by GMP synthase (glutamine-hydrolysing): guaA.
Step 3: GMP <=> GDP. ATP + GMP <=> ADP + GDP (R00332, EC 2.7.4.8). Catalysed by guanylate kinase: gmk (HMPREF0538_20181), HMPREF0538_20802.
Step 4: GDP <=> GTP. ATP + GDP <=> ADP + GTP (R00330, EC 2.7.4.6). Catalysed by nucleoside-diphosphate kinase: ndkA (HMPREF0538_21378).

[Adenine ribonucleotide biosynthesis, IMP => ADP,ATP (module M00049, complete in this genome)]
Step 1: IMP => N6-(1,2-Dicarboxyethyl)-AMP. GTP + IMP + L-Aspartate <=> GDP + Orthophosphate + N6-(1,2-Dicarboxyethyl)-AMP (R01135, EC 6.3.4.4). Catalysed by adenylosuccinate synthase: purA (HMPREF0538_21213).
Step 2: N6-(1,2-Dicarboxyethyl)-AMP => AMP. N6-(1,2-Dicarboxyethyl)-AMP <=> Fumarate + AMP (R01083, EC 4.3.2.2). Catalysed by adenylosuccinate lyase: purB.
Step 3: AMP <=> ADP. ATP + AMP <=> 2 ADP (R00127, EC 2.7.4.3). Catalysed by adenylate kinase: HMPREF0538_20569.
Step 4: ADP <=> ATP. ATP + NDP <=> ADP + Nucleoside triphosphate (R00331, EC 2.7.4.6). Catalysed by nucleoside-diphosphate kinase: ndkA.

[Deoxyribonucleotide biosynthesis, ADP/GDP/CDP/UDP => dATP/dGTP/dCTP/dUTP (module M00053, complete in this genome)]
Step 1: ADP => dADP. dADP + Thioredoxin disulfide + H2O <=> Thioredoxin + ADP (R02017, EC 1.17.4.1). Catalysed by ribonucleoside-diphosphate reductase alpha chain: HMPREF0538_21529; ribonucleoside-diphosphate reductase beta chain: HMPREF0538_21528.
Step 2: dADP <=> dATP. ATP + dADP <=> ADP + dATP (R01137, EC 2.7.4.6). Catalysed by nucleoside-diphosphate kinase: ndkA.
Step 3: New starting compound: GDP => dGDP. dGDP + Thioredoxin disulfide + H2O <=> GDP + Thioredoxin (R02019, EC 1.17.4.1). Catalysed by ribonucleoside-diphosphate reductase alpha chain: HMPREF0538_21529; ribonucleoside-diphosphate reductase beta chain: HMPREF0538_21528.
Step 4: dGDP <=> dGTP. ATP + dGDP <=> ADP + dGTP (R01857, EC 2.7.4.6). Catalysed by nucleoside-diphosphate kinase: ndkA.
Step 5: New starting compound: CDP => dCDP. dCDP + Thioredoxin disulfide + H2O <=> Thioredoxin + CDP (R02024, EC 1.17.4.1). Catalysed by ribonucleoside-diphosphate reductase alpha chain: HMPREF0538_21529; ribonucleoside-diphosphate reductase beta chain: HMPREF0538_21528.
Step 6: dCDP => dCTP. ATP + dCDP <=> ADP + dCTP (R02326, EC 2.7.4.6). Catalysed by nucleoside-diphosphate kinase: ndkA.
Step 7: New starting compound: UDP => dUDP. dUDP + Thioredoxin disulfide + H2O <=> Thioredoxin + UDP (R02018, EC 1.17.4.1). Catalysed by ribonucleoside-diphosphate reductase alpha chain: HMPREF0538_21529; ribonucleoside-diphosphate reductase beta chain: HMPREF0538_21528.
Step 8: dUDP => dUTP. ATP + dUDP <=> ADP + dUTP (R02331, EC 2.7.4.6). Catalysed by nucleoside-diphosphate kinase: ndkA.

[Further reactions]
Inosine <=> Hypoxanthine. Inosine + Orthophosphate <=> Hypoxanthine + alpha-D-Ribose 1-phosphate (R01863, EC 2.4.2.1). Catalysed by purine-nucleoside phosphorylase: deoD (HMPREF0538_21257).
Guanosine <=> Guanine. Guanosine + Orthophosphate <=> Guanine + alpha-D-Ribose 1-phosphate (R02147, EC 2.4.2.1). Catalysed by purine-nucleoside phosphorylase: deoD.
D-Ribose 5-phosphate => 5-Phospho-alpha-D-ribose 1-diphosphate. ATP + D-Ribose 5-phosphate <=> AMP + 5-Phospho-alpha-D-ribose 1-diphosphate (R01049, EC 2.7.6.1). Catalysed by ribose-phosphate pyrophosphokinase: prs (HMPREF0538_21400), prs (HMPREF0538_21852).
1-(5'-Phosphoribosyl)-5-amino-4-imidazolecarboxamide <=> 5-Amino-4-imidazolecarboxyamide. 1-(5'-Phosphoribosyl)-5-amino-4-imidazolecarboxamide + Diphosphate <=> 5-Amino-4-imidazolecarboxyamide + 5-Phospho-alpha-D-ribose 1-diphosphate (R04378, EC 2.4.2.7). Catalysed by adenine phosphoribosyltransferase: apt (HMPREF0538_21910).
Hypoxanthine => IMP. IMP + Diphosphate <=> Hypoxanthine + 5-Phospho-alpha-D-ribose 1-diphosphate (R01132, EC 2.4.2.8). Catalysed by hypoxanthine phosphoribosyltransferase: hpt (HMPREF0538_21126), hpt (HMPREF0538_21446).
Adenine <=> Deoxyadenosine. Deoxyadenosine + Orthophosphate <=> Adenine + 2-Deoxy-D-ribose 1-phosphate (R02557, EC 2.4.2.1). Catalysed by purine-nucleoside phosphorylase: deoD.
dAMP <=> dADP. ATP + dAMP <=> ADP + dADP (R01547, EC 2.7.4.3). Catalysed by adenylate kinase: HMPREF0538_20569.
Deoxyinosine <=> Hypoxanthine. Deoxyinosine + Orthophosphate <=> Hypoxanthine + 2-Deoxy-D-ribose 1-phosphate (R02748, EC 2.4.2.1). Catalysed by purine-nucleoside phosphorylase: deoD.
AMP <=> Adenine. AMP + Diphosphate <=> Adenine + 5-Phospho-alpha-D-ribose 1-diphosphate (R00190, EC 2.4.2.7). Catalysed by adenine phosphoribosyltransferase: apt.
Adenosine <=> Adenine. Adenosine + Orthophosphate <=> Adenine + alpha-D-Ribose 1-phosphate (R01561, EC 2.4.2.1). Catalysed by purine-nucleoside phosphorylase: deoD.
Xanthine => Xanthosine 5'-phosphate. Xanthosine 5'-phosphate + Diphosphate <=> Xanthine + 5-Phospho-alpha-D-ribose 1-diphosphate (R02142, EC 2.4.2.22, 2.4.2.8). Catalysed by hypoxanthine phosphoribosyltransferase: hpt; xanthine phosphoribosyltransferase: xpt (HMPREF0538_20554).
Xanthosine <=> Xanthine. Xanthosine + Orthophosphate <=> Xanthine + alpha-D-Ribose 1-phosphate (R02297, EC 2.4.2.1). Catalysed by purine-nucleoside phosphorylase: deoD.
Carbamoyl phosphate => HCO3- + Ammonia. ATP + Ammonia + HCO3- <=> ADP + Carbamoyl phosphate + H2O (R00150, EC 2.7.2.2). Catalysed by carbamate kinase: arcC (HMPREF0538_21648).
P1,P4-Bis(5'-adenosyl)tetraphosphate => ATP. P1,P4-Bis(5'-adenosyl)tetraphosphate + H2O <=> ATP + AMP (R00184, EC 3.6.1.17). Catalysed by bis(5'-nucleosidyl)-tetraphosphatase: HMPREF0538_20803.
ATP => dATP. dATP + Thioredoxin disulfide + H2O <=> ATP + Thioredoxin (R02014, EC 1.17.4.2). Catalysed by ribonucleoside-triphosphate reductase (thioredoxin): nrdJ (HMPREF0538_20868).
ATP => dATP. ATP + Formate <=> dATP + CO2 + H2O (R11634, EC 1.1.98.6). Catalysed by ribonucleoside-triphosphate reductase (formate): nrdD (HMPREF0538_20334).
GMP => IMP. IMP + Ammonia + NADP+ <=> GMP + NADPH + H+ (R01134, EC 1.7.1.7). Catalysed by GMP reductase: guaC (HMPREF0538_21212).
Guanine => GMP. GMP + Diphosphate <=> Guanine + 5-Phospho-alpha-D-ribose 1-diphosphate (R01229, EC 2.4.2.22, 2.4.2.8). Catalysed by hypoxanthine phosphoribosyltransferase: hpt; xanthine phosphoribosyltransferase: xpt.
dGTP => dGMP. dGTP + H2O <=> dGMP + Diphosphate (R01855, EC 3.6.1.-). Catalysed by XTP/dITP diphosphohydrolase: HMPREF0538_20289, rdgB (HMPREF0538_21771).
dGMP <=> dGDP. ATP + dGMP <=> ADP + dGDP (R02090, EC 2.7.4.8). Catalysed by guanylate kinase: gmk, HMPREF0538_20802.
N6-Succino-2-amino-2'-deoxyadenylate => dZMP. N6-Succino-2-amino-2'-deoxyadenylate <=> dZMP + Fumarate (R12851, EC 4.3.2.2). Catalysed by adenylosuccinate lyase: purB.
dZMP => dZDP. dZMP + ATP <=> dZDP + ADP (R12852, EC 2.7.4.8). Catalysed by guanylate kinase: gmk, HMPREF0538_20802.
dZDP => dZTP. dZDP + ATP <=> dZTP + ADP (R12853, EC 2.7.4.6). Catalysed by nucleoside-diphosphate kinase: ndkA.
Deoxyguanosine <=> Guanine. Deoxyguanosine + Orthophosphate <=> Guanine + 2-Deoxy-D-ribose 1-phosphate (R01969, EC 2.4.2.1). Catalysed by purine-nucleoside phosphorylase: deoD.
GTP => Guanosine 3'-diphosphate 5'-triphosphate. ATP + GTP <=> AMP + Guanosine 3'-diphosphate 5'-triphosphate (R00429, EC 2.7.6.5). Catalysed by GTP diphosphokinase / guanosine-3',5'-bis(diphosphate) 3'-diphosphatase: relA (HMPREF0538_21975); GTP pyrophosphokinase: HMPREF0538_21202, HMPREF0538_21808.
Guanosine 3'-diphosphate 5'-triphosphate <=> Guanosine 3',5'-bis(diphosphate). Guanosine 3'-diphosphate 5'-triphosphate + H2O <=> Guanosine 3',5'-bis(diphosphate) + Orthophosphate (R03409, EC 3.6.1.11, 3.6.1.40). Catalysed by exopolyphosphatase / guanosine-5'-triphosphate,3'-diphosphate pyrophosphatase: HMPREF0538_21381, HMPREF0538_21544, HMPREF0538_21546.
Guanosine 3',5'-bis(diphosphate) <=> GDP. Guanosine 3',5'-bis(diphosphate) + H2O <=> GDP + Diphosphate (R00336, EC 3.1.7.2). Catalysed by GTP diphosphokinase / guanosine-3',5'-bis(diphosphate) 3'-diphosphatase: relA.
GTP => P1,P4-Bis(5'-guanosyl) tetraphosphate. P1,P4-Bis(5'-guanosyl) tetraphosphate + H2O <=> GTP + GMP (R01232, EC 3.6.1.17). Catalysed by bis(5'-nucleosidyl)-tetraphosphatase: HMPREF0538_20803.
GTP => dGTP. dGTP + Thioredoxin disulfide + H2O <=> GTP + Thioredoxin (R02020, EC 1.17.4.2). Catalysed by ribonucleoside-triphosphate reductase (thioredoxin): nrdJ.
GTP => dGTP. GTP + Formate <=> dGTP + CO2 + H2O (R11633, EC 1.1.98.6). Catalysed by ribonucleoside-triphosphate reductase (formate): nrdD.
IDP <=> ITP. ATP + IDP <=> ADP + ITP (R00722, EC 2.7.4.6). Catalysed by nucleoside-diphosphate kinase: ndkA.
ITP => IMP. ITP + H2O <=> IMP + Diphosphate (R00720, EC 3.6.1.66). Catalysed by XTP/dITP diphosphohydrolase: HMPREF0538_20289, rdgB.
ADP-ribose => D-Ribose 5-phosphate. ADP-ribose + H2O <=> AMP + D-Ribose 5-phosphate (R01054, EC 3.6.1.13, 3.6.1.-). Catalysed by ADP-ribose diphosphatase: HMPREF0538_21843.
alpha-D-Ribose 1-phosphate <=> D-Ribose 5-phosphate (R01057, EC 5.4.2.2, 5.4.2.7). Catalysed by phosphoglucomutase: pgcA (HMPREF0538_21591); phosphopentomutase: deoB (HMPREF0538_21255), HMPREF0538_21352.
P1,P4-Bis(5'-xanthosyl) tetraphosphate => XTP. P1,P4-Bis(5'-xanthosyl) tetraphosphate + H2O <=> XTP + Xanthosine 5'-phosphate (R02805, EC 3.6.1.17). Catalysed by bis(5'-nucleosidyl)-tetraphosphatase: HMPREF0538_20803.
XTP => Xanthosine 5'-phosphate. XTP + H2O <=> Xanthosine 5'-phosphate + Diphosphate (R02720, EC 3.6.1.66). Catalysed by XTP/dITP diphosphohydrolase: HMPREF0538_20289, rdgB.
dIDP <=> dITP. ATP + dIDP <=> ADP + dITP (R03530, EC 2.7.4.6). Catalysed by nucleoside-diphosphate kinase: ndkA.
dITP => 2'-Deoxyinosine 5'-phosphate. dITP + H2O <=> 2'-Deoxyinosine 5'-phosphate + Diphosphate (R03531, EC 3.6.1.66). Catalysed by XTP/dITP diphosphohydrolase: HMPREF0538_20289, rdgB.

[Other genes on the map]
HMPREF0538_20056: LPXTG-motif cell wall anchor domain protein

[Modules complete in this genome]
De novo purine biosynthesis, PRPP + glutamine => IMP (M00048)
Adenine ribonucleotide biosynthesis, IMP => ADP,ATP (M00049)
Guanine ribonucleotide biosynthesis, IMP => GDP,GTP (M00050)
Deoxyribonucleotide biosynthesis, ADP/GDP/CDP/UDP => dATP/dGTP/dCTP/dUTP (M00053)
PRPP biosynthesis, ribose-5P => PRPP (M00005)
